Organism: Hoeflea marina. Proteins placed by automatic annotation (unreviewed entries).

Member: thymidylate synthase (EC 2.1.1.45). Genes: thyA (DFR52_104449, A0A317PIX6)
  dUMP + (6R)-5,10-methylene-5,6,7,8-tetrahydrofolate = 7,8-dihydrofolate + dTMP [RHEA:12104]

Pathway: dTTP biosynthesis (pyrimidine metabolism) in Hoeflea marina.
